Peptidyl-diphthamide biosynthesis in Papilio machaon

Class: Protein modification. Proteins placed by automatic annotation (unreviewed entries).

Member: diphthine--ammonia ligase (EC 6.3.1.14). Genes: RR48_14324 (A0A194QNN4)
  diphthine-[translation elongation factor 2] + NH4(+) + ATP = diphthamide-[translation elongation factor 2] + AMP + diphosphate + H(+) [RHEA:19753]
Member: 2-(3-amino-3-carboxypropyl)histidine synthase (EC 2.5.1.108). Genes: RR48_05902 (A0A0N0PD83)
  L-histidyl-[translation elongation factor 2] + S-adenosyl-L-methionine = 2-[(3S)-amino-3-carboxypropyl]-L-histidyl-[translation elongation factor 2] + S-methyl-5'-thioadenosine + H(+) [RHEA:36783]
Member: diphthine methyl ester synthase (EC 2.1.1.314). Genes: RR48_12047 (A0A194RLA3)
  2-[(3S)-amino-3-carboxypropyl]-L-histidyl-[translation elongation factor 2] + 4 S-adenosyl-L-methionine = diphthine methyl ester-[translation elongation factor 2] + 4 S-adenosyl-L-homocysteine + 3 H(+) [RHEA:42652]
Other members. Genes: RR48_03170 (A0A0N1I8I1)
